# Nucleotide excision repair - Phaeobacter piscinae
KEGG pathway ppic03420
Organism: Phaeobacter piscinae (Prokaryotes > Bacteria > Alphaproteobacteria > Phaeobacter)
Genes are placed on KEGG's reference pathway by orthology. The organism may not use every step.
Class: Genetic Information Processing > Replication and repair

[Genes]
mfd (PhaeoP14_01396): transcription-repair-coupling factor Mfd [K03723; EC 5.6.2.4]
uvrA (PhaeoP14_01635): uvrABC system protein A [K03701]
PhaeoP14_02358: Excinuclease ABC subunit B [K03702]
PhaeoP14_03728: Excinuclease ABC subunit B [K03702]
uvrC (PhaeoP14_00206): uvrABC system protein C [K03703]
PhaeoP14_00865: Superfamily I DNA and RNA helicase [K03657; EC 5.6.2.4]
polA (PhaeoP14_00070): DNA polymerase I [K02335; EC 2.7.7.7]
ligA (PhaeoP14_01340): DNA ligase LigA [K01972; EC 6.5.1.2]
